EMBL GEMs Sanguibacter keddieii DSM 10542: Threonine and Lysine Metabolism
Organism: Sanguibacter keddieii DSM 10542
13 reactions and 18 genes.
The model file names no subsystems; reactions are grouped by the subsystem or pathway that their identifiers have in BiGG, VMH, KEGG or MetaCyc, so a group may be only a fragment of its pathway.

1. Aspartate kinase, EC 2.7.2.4
   L-Aspartate + ATP <=> 4-Phospho-L-aspartate + ADP  (cytosol)
   Genes: WP_012865505.1

2. Aspartate-semialdehyde dehydrogenase, EC 1.2.1.11
   L-Aspartate 4-semialdehyde + NADP+ + Phosphate <=> 4-Phospho-L-aspartate + H+ + NADPH  (cytosol)
   Genes: WP_012865506.1

3. L-allo-threonine dehydrogenase, EC 1.1.1.381
   L-Allo-threonine + NADP+ <=> L-2-Amino-3-oxobutanoate + H+ + NADPH  (cytosol)
   Genes: WP_012867396.1 or WP_012868654.1

4. Homoserine dehydrogenase (NADPH), EC 1.1.1.3
   L-Homoserine + NADP+ <=> L-Aspartate 4-semialdehyde + H+ + NADPH  (cytosol)
   Genes: WP_012866005.1

5. Dihydrodipicolinate synthase
   L-Aspartate 4-semialdehyde + Pyruvate => 2,3-Dihydrodipicolinate + H+ + 2 H2O  (cytosol)
   Genes: WP_012867313.1 or WP_081447969.1

6. Dihydrodipicolinate reductase (NADPH), EC 1.3.1.26
   2,3-Dihydrodipicolinate + H+ + NADPH => NADP+ + 2,3,4,5-Tetrahydrodipicolinate  (cytosol)
   Genes: WP_042439129.1

7. Tetrahydrodipicolinate succinylase, EC 2.3.1.117
   H2O + Succinyl-CoA + 2,3,4,5-Tetrahydrodipicolinate => CoA + N-Succinyl-2-L-amino-6-oxoheptanedioate  (cytosol)
   Genes: WP_012865881.1 or WP_012867570.1

8. Succinyldiaminopimelate transaminase, EC 2.6.1.17
   2-Oxoglutarate + N-Succinyl-LL-2,6-diaminoheptanedioate <=> L-Glutamate + N-Succinyl-2-L-amino-6-oxoheptanedioate  (cytosol)
   Genes: WP_012866379.1 or WP_012867573.1

9. Homoserine kinase, EC 2.7.1.39
   ATP + L-Homoserine => ADP + H+ + O-Phospho-L-homoserine  (cytosol)
   Genes: WP_012866007.1

10. Threonine synthase, EC 4.2.3.1
   H2O + O-Phospho-L-homoserine => Phosphate + L-Threonine  (cytosol)
   Genes: WP_012866006.1

11. Succinyl-diaminopimelate desuccinylase, EC 3.5.1.18
   H2O + N-Succinyl-LL-2,6-diaminoheptanedioate => LL-2,6-Diaminoheptanedioate + Succinate  (cytosol)
   Genes: WP_012868393.1 or WP_081447987.1

12. Diaminopimelate epimerase, EC 5.1.1.7
   LL-2,6-Diaminoheptanedioate <=> Meso-2,6-Diaminoheptanedioate  (cytosol)
   Genes: WP_012867293.1

13. Diaminopimelate decarboxylase, EC 4.1.1.20
   Meso-2,6-Diaminoheptanedioate + H+ => CO2 + L-Lysine  (cytosol)
   Genes: WP_012865999.1

Genes: WP_012865506.1, WP_012865505.1, WP_012867396.1, WP_012868654.1, WP_012865999.1, WP_012867293.1, WP_042439129.1, WP_012867313.1, WP_081447969.1, WP_012866005.1, WP_012866007.1, WP_012868393.1, WP_081447987.1, WP_012866379.1, WP_012867573.1, WP_012865881.1, WP_012867570.1, WP_012866006.1